Target: A6IKF2
Organism: Rattus norvegicus (translated from human by orthology)
Evidence: text mining, prediction, high-throughput screens or automatic expansion of pathway diagrams; not curated as such by hand
Identifier: A6IKF2

Text-mined or predicted regulation:
- Transcription factors without a cited paper, each regulates transcription of A6IKF2: Mitf [PAZAR, DoRothEA confidence D]